# Protein biosynthesis > ribosome biogenesis > small ribosomal subunit (SSU) > SSU processome > pre-40S ribosomal subunit nuclear assembly > assembly factor (RRP5)

Organism: Durio zibethinus
Source: MapMan bin assignment (PLAZA 5.0)

Genes assigned to this bin (1):
- Duzib128G1871

Identifier: 17.1.3.2.1.9
Parent bin: Protein biosynthesis > ribosome biogenesis > small ribosomal subunit (SSU) > SSU processome > pre-40S ribosomal subunit nuclear assembly
